Clusters of the STRING functional association network
Organism: Fusarium kuroshium

Ubiquinol biosynthesis, and Beta-lactamase/transpeptidase-like: CDV36_016350 (FAD_binding_3 domain-containing protein); CDV36_015772 (Beta-lactamase domain-containing protein); CDV36_015567 (Uncharacterized protein); CDV36_015286 (FAD_binding_3 domain-containing protein); CDV36_014658 (ABC1 domain-containing protein); CDV36_014532 (FAD_binding_3 domain-containing protein); CDV36_014549 (Beta-lactamase domain-containing protein); CDV36_014513 (FAD_binding_3 domain-containing protein); CDV36_014468 (Epimerase domain-containing protein); CDV36_014088 (Uncharacterized protein); COQ4 (Ubiquinone biosynthesis protein COQ4, mitochondrial); CDV36_013153 (Uncharacterized protein); COQ3 (Ubiquinone biosynthesis O-methyltransferase, mitochondrial); CDV36_012240 (Uncharacterized protein); CDV36_012148 (FAD_binding_3 domain-containing protein); CDV36_012050 (FAD_binding_3 domain-containing protein); COQ7 (5-demethoxyubiquinone hydroxylase, mitochondrial); CDV36_011041 (Uncharacterized protein); CDV36_010908 (Uncharacterized protein); CDV36_010520 (AB hydrolase-1 domain-containing protein); COQ5 (2-methoxy-6-polyprenyl-1,4-benzoquinol methylase, mitochondrial); CDV36_009789 (Beta-lactamase domain-containing protein); CDV36_008968 (Uncharacterized protein); CDV36_008715 (Methyltransf_11 domain-containing protein); CDV36_008561 (ABC1 domain-containing protein); CDV36_008364 (Uncharacterized protein); CDV36_007174 (Uncharacterized protein); CDV36_007029 (Uncharacterized protein); CDV36_007030 (Uncharacterized protein); CDV36_006021 (Uncharacterized protein); CDV36_005810 (Uncharacterized protein); CDV36_004980 (FAD_binding_3 domain-containing protein); COQ6 (Ubiquinone biosynthesis monooxygenase COQ6, mitochondrial); CDV36_004562 (Uncharacterized protein); CDV36_004137 (Uncharacterized protein); CDV36_003844 (Uncharacterized protein); CDV36_002899 (Beta-lactamase domain-containing protein); CDV36_002805 (Methyltransf_11 domain-containing protein); CDV36_002764 (Uncharacterized protein); CDV36_002674 (Uncharacterized protein); CDV36_002434 (Uncharacterized protein); CDV36_002381 (Ubiquinone biosynthesis protein); CDV36_002329 (Uncharacterized protein); CDV36_002536 (Beta-lactamase domain-containing protein); CDV36_002108 (Uncharacterized protein); CDV36_001819 (Methyltransf_11 domain-containing protein); CDV36_001896 (Uncharacterized protein); CDV36_000954 (F-box domain-containing protein); CDV36_000906 (Uncharacterized protein); CDV36_000833 (Uncharacterized protein); CDV36_000677 (Uncharacterized protein); CDV36_000280 (Beta-lactamase domain-containing protein)
Mixed, incl. Protein-arginine omega-N asymmetric methyltransferase activity, and IgE binding: CDV36_016529 (F-box domain-containing protein); CDV36_011108 (Uncharacterized protein); CDV36_009242 (Methyltransf_25 domain-containing protein); CDV36_009082 (Protein arginine N-methyltransferase 1); CDV36_005962 (Uncharacterized protein); CDV36_005608 (Glycosidase); CDV36_005356 (Uncharacterized protein); CDV36_004287 (Uncharacterized protein); CDV36_004192 (ATP-dependent RNA helicase DBP2); CDV36_003973 (GH16 domain-containing protein); CDV36_001681 (Uncharacterized protein)
Ubiquinone metabolic process, and Beta-lactamase/transpeptidase-like: CDV36_016350 (FAD_binding_3 domain-containing protein); CDV36_015772 (Beta-lactamase domain-containing protein); CDV36_014658 (ABC1 domain-containing protein); CDV36_014532 (FAD_binding_3 domain-containing protein); CDV36_014549 (Beta-lactamase domain-containing protein); CDV36_014513 (FAD_binding_3 domain-containing protein); CDV36_014468 (Epimerase domain-containing protein); CDV36_014088 (Uncharacterized protein); COQ4 (Ubiquinone biosynthesis protein COQ4, mitochondrial); CDV36_013153 (Uncharacterized protein); COQ3 (Ubiquinone biosynthesis O-methyltransferase, mitochondrial); CDV36_012240 (Uncharacterized protein); COQ7 (5-demethoxyubiquinone hydroxylase, mitochondrial); CDV36_011041 (Uncharacterized protein); CDV36_010908 (Uncharacterized protein); CDV36_010520 (AB hydrolase-1 domain-containing protein); COQ5 (2-methoxy-6-polyprenyl-1,4-benzoquinol methylase, mitochondrial); CDV36_009789 (Beta-lactamase domain-containing protein); CDV36_008968 (Uncharacterized protein); CDV36_008715 (Methyltransf_11 domain-containing protein); CDV36_008561 (ABC1 domain-containing protein); CDV36_008364 (Uncharacterized protein); CDV36_007174 (Uncharacterized protein); CDV36_007029 (Uncharacterized protein); CDV36_007030 (Uncharacterized protein); CDV36_006021 (Uncharacterized protein); CDV36_005810 (Uncharacterized protein); CDV36_004980 (FAD_binding_3 domain-containing protein); COQ6 (Ubiquinone biosynthesis monooxygenase COQ6, mitochondrial); CDV36_004562 (Uncharacterized protein); CDV36_004137 (Uncharacterized protein); CDV36_003844 (Uncharacterized protein); CDV36_002899 (Beta-lactamase domain-containing protein); CDV36_002805 (Methyltransf_11 domain-containing protein); CDV36_002674 (Uncharacterized protein); CDV36_002434 (Uncharacterized protein); CDV36_002381 (Ubiquinone biosynthesis protein); CDV36_002329 (Uncharacterized protein); CDV36_002536 (Beta-lactamase domain-containing protein); CDV36_002108 (Uncharacterized protein); CDV36_001819 (Methyltransf_11 domain-containing protein); CDV36_001896 (Uncharacterized protein); CDV36_000954 (F-box domain-containing protein); CDV36_000906 (Uncharacterized protein); CDV36_000833 (Uncharacterized protein); CDV36_000677 (Uncharacterized protein); CDV36_000280 (Beta-lactamase domain-containing protein)
Ubiquinone metabolic process, and Beta-lactamase: CDV36_016350 (FAD_binding_3 domain-containing protein); CDV36_015772 (Beta-lactamase domain-containing protein); CDV36_014658 (ABC1 domain-containing protein); CDV36_014532 (FAD_binding_3 domain-containing protein); CDV36_014549 (Beta-lactamase domain-containing protein); CDV36_014468 (Epimerase domain-containing protein); COQ4 (Ubiquinone biosynthesis protein COQ4, mitochondrial); CDV36_013153 (Uncharacterized protein); COQ3 (Ubiquinone biosynthesis O-methyltransferase, mitochondrial); CDV36_012240 (Uncharacterized protein); COQ7 (5-demethoxyubiquinone hydroxylase, mitochondrial); CDV36_011041 (Uncharacterized protein); CDV36_010908 (Uncharacterized protein); COQ5 (2-methoxy-6-polyprenyl-1,4-benzoquinol methylase, mitochondrial); CDV36_009789 (Beta-lactamase domain-containing protein); CDV36_008968 (Uncharacterized protein); CDV36_008715 (Methyltransf_11 domain-containing protein); CDV36_008561 (ABC1 domain-containing protein); CDV36_007174 (Uncharacterized protein); CDV36_007029 (Uncharacterized protein); CDV36_007030 (Uncharacterized protein); CDV36_006021 (Uncharacterized protein); CDV36_005810 (Uncharacterized protein); CDV36_004980 (FAD_binding_3 domain-containing protein); COQ6 (Ubiquinone biosynthesis monooxygenase COQ6, mitochondrial); CDV36_004562 (Uncharacterized protein); CDV36_004137 (Uncharacterized protein); CDV36_003844 (Uncharacterized protein); CDV36_002899 (Beta-lactamase domain-containing protein); CDV36_002805 (Methyltransf_11 domain-containing protein); CDV36_002674 (Uncharacterized protein); CDV36_002434 (Uncharacterized protein); CDV36_002381 (Ubiquinone biosynthesis protein); CDV36_002329 (Uncharacterized protein); CDV36_002536 (Beta-lactamase domain-containing protein); CDV36_001819 (Methyltransf_11 domain-containing protein); CDV36_001896 (Uncharacterized protein); CDV36_000954 (F-box domain-containing protein); CDV36_000906 (Uncharacterized protein); CDV36_000677 (Uncharacterized protein); CDV36_000280 (Beta-lactamase domain-containing protein)
Ubiquinone metabolic process, and Beta-lactamase: CDV36_016350 (FAD_binding_3 domain-containing protein); CDV36_015772 (Beta-lactamase domain-containing protein); CDV36_014658 (ABC1 domain-containing protein); CDV36_014532 (FAD_binding_3 domain-containing protein); CDV36_014549 (Beta-lactamase domain-containing protein); CDV36_014468 (Epimerase domain-containing protein); COQ4 (Ubiquinone biosynthesis protein COQ4, mitochondrial); COQ3 (Ubiquinone biosynthesis O-methyltransferase, mitochondrial); CDV36_012240 (Uncharacterized protein); COQ7 (5-demethoxyubiquinone hydroxylase, mitochondrial); CDV36_011041 (Uncharacterized protein); CDV36_010908 (Uncharacterized protein); COQ5 (2-methoxy-6-polyprenyl-1,4-benzoquinol methylase, mitochondrial); CDV36_009789 (Beta-lactamase domain-containing protein); CDV36_008968 (Uncharacterized protein); CDV36_008715 (Methyltransf_11 domain-containing protein); CDV36_008561 (ABC1 domain-containing protein); CDV36_007029 (Uncharacterized protein); CDV36_007030 (Uncharacterized protein); CDV36_006021 (Uncharacterized protein); CDV36_005810 (Uncharacterized protein); CDV36_004980 (FAD_binding_3 domain-containing protein); COQ6 (Ubiquinone biosynthesis monooxygenase COQ6, mitochondrial); CDV36_004562 (Uncharacterized protein); CDV36_003844 (Uncharacterized protein); CDV36_002899 (Beta-lactamase domain-containing protein); CDV36_002805 (Methyltransf_11 domain-containing protein); CDV36_002674 (Uncharacterized protein); CDV36_002381 (Ubiquinone biosynthesis protein); CDV36_002536 (Beta-lactamase domain-containing protein); CDV36_001819 (Methyltransf_11 domain-containing protein); CDV36_001896 (Uncharacterized protein); CDV36_000954 (F-box domain-containing protein); CDV36_000677 (Uncharacterized protein); CDV36_000280 (Beta-lactamase domain-containing protein)
Ubiquinone metabolic process, and ABC1 atypical kinase-like domain: CDV36_016350 (FAD_binding_3 domain-containing protein); CDV36_015772 (Beta-lactamase domain-containing protein); CDV36_014658 (ABC1 domain-containing protein); CDV36_014532 (FAD_binding_3 domain-containing protein); CDV36_014549 (Beta-lactamase domain-containing protein); CDV36_014468 (Epimerase domain-containing protein); COQ4 (Ubiquinone biosynthesis protein COQ4, mitochondrial); COQ3 (Ubiquinone biosynthesis O-methyltransferase, mitochondrial); CDV36_012240 (Uncharacterized protein); COQ7 (5-demethoxyubiquinone hydroxylase, mitochondrial); COQ5 (2-methoxy-6-polyprenyl-1,4-benzoquinol methylase, mitochondrial); CDV36_008715 (Methyltransf_11 domain-containing protein); CDV36_008561 (ABC1 domain-containing protein); CDV36_007029 (Uncharacterized protein); CDV36_006021 (Uncharacterized protein); CDV36_005810 (Uncharacterized protein); CDV36_004980 (FAD_binding_3 domain-containing protein); COQ6 (Ubiquinone biosynthesis monooxygenase COQ6, mitochondrial); CDV36_004562 (Uncharacterized protein); CDV36_003844 (Uncharacterized protein); CDV36_002899 (Beta-lactamase domain-containing protein); CDV36_002805 (Methyltransf_11 domain-containing protein); CDV36_002674 (Uncharacterized protein); CDV36_002381 (Ubiquinone biosynthesis protein); CDV36_002536 (Beta-lactamase domain-containing protein); CDV36_001819 (Methyltransf_11 domain-containing protein); CDV36_000954 (F-box domain-containing protein); CDV36_000677 (Uncharacterized protein); CDV36_000280 (Beta-lactamase domain-containing protein)
Ubiquinone metabolic process, and ABC1 atypical kinase-like domain: CDV36_015772 (Beta-lactamase domain-containing protein); CDV36_014658 (ABC1 domain-containing protein); CDV36_014532 (FAD_binding_3 domain-containing protein); CDV36_014549 (Beta-lactamase domain-containing protein); CDV36_014468 (Epimerase domain-containing protein); COQ4 (Ubiquinone biosynthesis protein COQ4, mitochondrial); COQ3 (Ubiquinone biosynthesis O-methyltransferase, mitochondrial); CDV36_012240 (Uncharacterized protein); COQ7 (5-demethoxyubiquinone hydroxylase, mitochondrial); COQ5 (2-methoxy-6-polyprenyl-1,4-benzoquinol methylase, mitochondrial); CDV36_008715 (Methyltransf_11 domain-containing protein); CDV36_008561 (ABC1 domain-containing protein); CDV36_007029 (Uncharacterized protein); CDV36_006021 (Uncharacterized protein); COQ6 (Ubiquinone biosynthesis monooxygenase COQ6, mitochondrial); CDV36_004562 (Uncharacterized protein); CDV36_003844 (Uncharacterized protein); CDV36_002899 (Beta-lactamase domain-containing protein); CDV36_002381 (Ubiquinone biosynthesis protein); CDV36_002536 (Beta-lactamase domain-containing protein); CDV36_001819 (Methyltransf_11 domain-containing protein); CDV36_000954 (F-box domain-containing protein); CDV36_000677 (Uncharacterized protein)
Ubiquinone metabolic process, and ABC1 atypical kinase-like domain: CDV36_015772 (Beta-lactamase domain-containing protein); CDV36_014658 (ABC1 domain-containing protein); CDV36_014468 (Epimerase domain-containing protein); COQ4 (Ubiquinone biosynthesis protein COQ4, mitochondrial); COQ3 (Ubiquinone biosynthesis O-methyltransferase, mitochondrial); CDV36_012240 (Uncharacterized protein); COQ7 (5-demethoxyubiquinone hydroxylase, mitochondrial); COQ5 (2-methoxy-6-polyprenyl-1,4-benzoquinol methylase, mitochondrial); CDV36_008715 (Methyltransf_11 domain-containing protein); CDV36_008561 (ABC1 domain-containing protein); CDV36_007029 (Uncharacterized protein); CDV36_006021 (Uncharacterized protein); COQ6 (Ubiquinone biosynthesis monooxygenase COQ6, mitochondrial); CDV36_002381 (Ubiquinone biosynthesis protein); CDV36_002536 (Beta-lactamase domain-containing protein); CDV36_001819 (Methyltransf_11 domain-containing protein); CDV36_000954 (F-box domain-containing protein); CDV36_000677 (Uncharacterized protein)
Ubiquinone biosynthesis, and ABC1 atypical kinase-like domain: CDV36_014658 (ABC1 domain-containing protein); CDV36_014468 (Epimerase domain-containing protein); COQ4 (Ubiquinone biosynthesis protein COQ4, mitochondrial); COQ3 (Ubiquinone biosynthesis O-methyltransferase, mitochondrial); CDV36_012240 (Uncharacterized protein); COQ7 (5-demethoxyubiquinone hydroxylase, mitochondrial); COQ5 (2-methoxy-6-polyprenyl-1,4-benzoquinol methylase, mitochondrial); CDV36_008715 (Methyltransf_11 domain-containing protein); COQ6 (Ubiquinone biosynthesis monooxygenase COQ6, mitochondrial); CDV36_002381 (Ubiquinone biosynthesis protein); CDV36_001819 (Methyltransf_11 domain-containing protein); CDV36_000954 (F-box domain-containing protein)
Mixed, incl. Transcription factor GATA, and Protein-arginine omega-N asymmetric methyltransferase activity: CDV36_009082 (Protein arginine N-methyltransferase 1); CDV36_005962 (Uncharacterized protein); CDV36_005356 (Uncharacterized protein); CDV36_004192 (ATP-dependent RNA helicase DBP2); CDV36_003973 (GH16 domain-containing protein)
Ubiquinone biosynthesis: CDV36_014658 (ABC1 domain-containing protein); COQ3 (Ubiquinone biosynthesis O-methyltransferase, mitochondrial); COQ7 (5-demethoxyubiquinone hydroxylase, mitochondrial); COQ5 (2-methoxy-6-polyprenyl-1,4-benzoquinol methylase, mitochondrial); COQ6 (Ubiquinone biosynthesis monooxygenase COQ6, mitochondrial); CDV36_002381 (Ubiquinone biosynthesis protein)
Cinnamic acid metabolic process: CDV36_014210 (Flavin prenyltransferase PAD1, mitochondrial); FDC1 (Ferulic acid decarboxylase 1); PAD1 (Flavin prenyltransferase PAD1, mitochondrial); FDC1-2 (Ferulic acid decarboxylase 1); FDC1-3 (Ferulic acid decarboxylase 1); PAD1-2 (Flavin prenyltransferase PAD1, mitochondrial)
Mixed, incl. Protein-arginine omega-N asymmetric methyltransferase activity, and IgE binding: CDV36_016529 (F-box domain-containing protein); CDV36_011108 (Uncharacterized protein); CDV36_009242 (Methyltransf_25 domain-containing protein); CDV36_005608 (Glycosidase); CDV36_001681 (Uncharacterized protein)
Mixed, incl. Caveola, and CLN3 protein: CDV36_016109 (Protein BTN); CDV36_014268 (Uncharacterized protein); CDV36_011433 (AB hydrolase-1 domain-containing protein); CDV36_009286 (Uncharacterized protein); CDV36_005629 (Uncharacterized protein)
Mixed, incl. O-methyltransferase domain, and Alpha-L-rhamnosidase, six-hairpin glycosidase domain: CDV36_005978 (Cupin_2 domain-containing protein); CDV36_005982 (FAD_binding_3 domain-containing protein); CDV36_005984 (Uncharacterized protein); CDV36_004916 (MFS domain-containing protein); CDV36_004111 (MFS domain-containing protein); CDV36_004113 (Bac_rhamnosid6H domain-containing protein)
Mixed, incl. Alpha-L-fucosidase, and Beta-L-arabinofuranosidase, GH127: CDV36_008537 (GH43_C2 domain-containing protein); CDV36_006884 (Uncharacterized protein); CDV36_005321 (Uncharacterized protein); CDV36_003441 (Glyco_hyd_65N_2 domain-containing protein); CDV36_002336 (RGI_lyase domain-containing protein); CDV36_001235 (Uncharacterized protein)
Mixed, incl. Tryptophan catabolic process, and 2-amino-3-carboxymuconate-6-semialdehyde decarboxylase: CDV36_015042 (Uncharacterized protein); CDV36_013502 (Putative Xaa-Pro aminopeptidase); CDV36_013501 (Zn(2)-C6 fungal-type domain-containing protein); CDV36_013298 (Amidohydro-rel domain-containing protein); CDV36_013663 (Uncharacterized protein); CDV36_012959 (Amidohydro-rel domain-containing protein); CDV36_011853 (Amidohydro-rel domain-containing protein); BNA4 (Kynurenine 3-monooxygenase); CDV36_009494 (Uncharacterized protein); CDV36_008922 (Kynurenine formamidase); CDV36_008606 (SPX domain-containing protein); CDV36_008602 (AlcB domain-containing protein); CDV36_008454 (Aminotran_1_2 domain-containing protein); CDV36_008381 (Uncharacterized protein); CDV36_008419 (Uncharacterized protein); BNA1 (3-hydroxyanthranilate 3,4-dioxygenase); CDV36_006813 (N-acetyltransferase domain-containing protein); CDV36_005850 (Uncharacterized protein); CDV36_005288 (Kynurenine formamidase); CDV36_005135 (Uncharacterized protein); CDV36_004737 (2,3-dihydroxybenzoate decarboxylase); CDV36_004424 (Cupin_2 domain-containing protein); CDV36_003697 (Uncharacterized protein); BNA5 (Kynureninase); CDV36_003656 (HET domain-containing protein); CDV36_003902 (Uncharacterized protein); BNA5-2 (Kynureninase); CDV36_002848 (AlcB domain-containing protein); CDV36_001917 (Amidohydro-rel domain-containing protein); CDV36_001863 (Uncharacterized protein); CDV36_001744 (Uncharacterized protein); CDV36_001752 (Amidohydro-rel domain-containing protein); CDV36_000953 (Mannitol 2-dehydrogenase); CDV36_000734 (Uncharacterized protein); CDV36_000023 (Uncharacterized protein)
Tryptophan catabolic process, and 2-amino-3-carboxymuconate-6-semialdehyde decarboxylase: CDV36_013298 (Amidohydro-rel domain-containing protein); CDV36_012959 (Amidohydro-rel domain-containing protein); CDV36_011853 (Amidohydro-rel domain-containing protein); BNA4 (Kynurenine 3-monooxygenase); CDV36_008922 (Kynurenine formamidase); CDV36_008606 (SPX domain-containing protein); CDV36_008454 (Aminotran_1_2 domain-containing protein); CDV36_008419 (Uncharacterized protein); BNA1 (3-hydroxyanthranilate 3,4-dioxygenase); CDV36_006813 (N-acetyltransferase domain-containing protein); CDV36_005288 (Kynurenine formamidase); CDV36_004737 (2,3-dihydroxybenzoate decarboxylase); BNA5 (Kynureninase); CDV36_003902 (Uncharacterized protein); BNA5-2 (Kynureninase); CDV36_001917 (Amidohydro-rel domain-containing protein); CDV36_001752 (Amidohydro-rel domain-containing protein); CDV36_000953 (Mannitol 2-dehydrogenase)
Tryptophan catabolic process, and Kynurenic acid metabolic process: CDV36_011853 (Amidohydro-rel domain-containing protein); BNA4 (Kynurenine 3-monooxygenase); CDV36_008922 (Kynurenine formamidase); CDV36_008454 (Aminotran_1_2 domain-containing protein); CDV36_008419 (Uncharacterized protein); BNA1 (3-hydroxyanthranilate 3,4-dioxygenase); CDV36_006813 (N-acetyltransferase domain-containing protein); CDV36_005288 (Kynurenine formamidase); BNA5 (Kynureninase); CDV36_003902 (Uncharacterized protein); BNA5-2 (Kynureninase)
Tryptophan catabolic process: BNA4 (Kynurenine 3-monooxygenase); BNA1 (3-hydroxyanthranilate 3,4-dioxygenase); CDV36_005288 (Kynurenine formamidase); BNA5 (Kynureninase); CDV36_003902 (Uncharacterized protein); BNA5-2 (Kynureninase)
Benzoate metabolic process, and Mannitol dehydrogenase: CDV36_008606 (SPX domain-containing protein); CDV36_004737 (2,3-dihydroxybenzoate decarboxylase); CDV36_001917 (Amidohydro-rel domain-containing protein); CDV36_001752 (Amidohydro-rel domain-containing protein); CDV36_000953 (Mannitol 2-dehydrogenase)
Mixed, incl. Cilium, and Siderophore biosynthesis protein domain: CDV36_013502 (Putative Xaa-Pro aminopeptidase); CDV36_013501 (Zn(2)-C6 fungal-type domain-containing protein); CDV36_013663 (Uncharacterized protein); CDV36_008602 (AlcB domain-containing protein); CDV36_008381 (Uncharacterized protein); CDV36_005850 (Uncharacterized protein); CDV36_005135 (Uncharacterized protein); CDV36_004424 (Cupin_2 domain-containing protein); CDV36_003697 (Uncharacterized protein); CDV36_003656 (HET domain-containing protein); CDV36_002848 (AlcB domain-containing protein); CDV36_001863 (Uncharacterized protein); CDV36_001744 (Uncharacterized protein); CDV36_000734 (Uncharacterized protein); CDV36_000023 (Uncharacterized protein)
Cilium, and Siderophore biosynthesis protein domain: CDV36_008602 (AlcB domain-containing protein); CDV36_005850 (Uncharacterized protein); CDV36_005135 (Uncharacterized protein); CDV36_004424 (Cupin_2 domain-containing protein); CDV36_003697 (Uncharacterized protein); CDV36_002848 (AlcB domain-containing protein); CDV36_001863 (Uncharacterized protein); CDV36_001744 (Uncharacterized protein); CDV36_000734 (Uncharacterized protein); CDV36_000023 (Uncharacterized protein)
Cilium, and Siderophore biosynthesis protein domain: CDV36_005850 (Uncharacterized protein); CDV36_005135 (Uncharacterized protein); CDV36_004424 (Cupin_2 domain-containing protein); CDV36_002848 (AlcB domain-containing protein); CDV36_000734 (Uncharacterized protein)
Gluconeogenesis, and Tryptophan catabolism: CDV36_011461 (Uncharacterized protein); CDV36_002795 (Uncharacterized protein); CDV36_001763 (Uncharacterized protein); CDV36_001764 (Uncharacterized protein); CDV36_001762 (Uncharacterized protein)
SnoaL-like domain, and Transferase family: CDV36_014978 (Uncharacterized protein); CDV36_010107 (Uncharacterized protein); CDV36_010108 (SnoaL-like domain-containing protein); CDV36_004669 (Uncharacterized protein); CDV36_001780 (SnoaL-like domain-containing protein)
Mixed, incl. Macromolecule depalmitoylation, and DNA replication-dependent chromatin assembly: CDV36_016176 (AB hydrolase-1 domain-containing protein); CDV36_015883 (Histone acetyltransferase); CDV36_014956 (Rtt106 domain-containing protein); CDV36_014577 (AXE1 domain-containing protein); CDV36_014180 (Hydrolase_4 domain-containing protein); CDV36_013047 (Abhydrolase_2 domain-containing protein); CDV36_013042 (Uncharacterized protein); CDV36_013087 (Abhydrolase_2 domain-containing protein); CDV36_010910 (Uncharacterized protein); CDV36_010674 (Abhydrolase_3 domain-containing protein); CDV36_010212 (Abhydrolase_2 domain-containing protein); CDV36_010061 (Uncharacterized protein); CDV36_009945 (F-box domain-containing protein); CDV36_009680 (Acylphosphatase); CDV36_009095 (Uncharacterized protein); CDV36_008843 (Hydrolase_4 domain-containing protein); CDV36_008291 (HIT-type domain-containing protein); CDV36_008103 (Abhydrolase_2 domain-containing protein); CDV36_008074 (Histone chaperone); CDV36_007424 (Uncharacterized protein); CDV36_007145 (Abhydrolase_2 domain-containing protein); CDV36_007400 (WD_REPEATS_REGION domain-containing protein); CDV36_005358 (Uncharacterized protein); CDV36_004070 (Protein HIR); CDV36_001667 (4HBT domain-containing protein); CDV36_001518 (HUN domain-containing protein); CDV36_001045 (Acyl-protein thioesterase 1); CDV36_000879 (Uncharacterized protein); CDV36_000448 (Uncharacterized protein)
Macromolecule depalmitoylation, and Thioesterase domain: CDV36_016176 (AB hydrolase-1 domain-containing protein); CDV36_014577 (AXE1 domain-containing protein); CDV36_014180 (Hydrolase_4 domain-containing protein); CDV36_013047 (Abhydrolase_2 domain-containing protein); CDV36_013087 (Abhydrolase_2 domain-containing protein); CDV36_010674 (Abhydrolase_3 domain-containing protein); CDV36_010212 (Abhydrolase_2 domain-containing protein); CDV36_010061 (Uncharacterized protein); CDV36_009945 (F-box domain-containing protein); CDV36_009680 (Acylphosphatase); CDV36_009095 (Uncharacterized protein); CDV36_008843 (Hydrolase_4 domain-containing protein); CDV36_007424 (Uncharacterized protein); CDV36_007145 (Abhydrolase_2 domain-containing protein); CDV36_005358 (Uncharacterized protein); CDV36_001667 (4HBT domain-containing protein); CDV36_000879 (Uncharacterized protein)
